Tumor necrosis factor receptor superfamily member 5 (Tumor necrosis factor receptor superfamily member 11B, Tnfrsf11b, UniProt O08727)

Organism: Rattus norvegicus

Function:
Acts as decoy receptor for TNFSF11/RANKL and thereby neutralizes its function in osteoclastogenesis. Inhibits the activation of osteoclasts and promotes osteoclast apoptosis in vitro. Bone homeostasis seems to depend on the local ratio between TNFSF11 and TNFRSF11B. May also play a role in preventing arterial calcification. May act as decoy receptor for TNFSF10/TRAIL and protect against apoptosis. TNFSF10/TRAIL binding blocks the inhibition of osteoclastogenesis (By similarity).

Regulation:
CD40 ligand activates (+) [Tumor necrosis factor receptor superfamily member 5:TNF receptor-associated factor 3:TNF receptor-associated factor 6]
[Tumor necrosis factor receptor superfamily member 5:TNF receptor-associated factor 3:TNF receptor-associated factor 6] activates (+) [Mitogen-activated protein kinase kinase kinase 14:Mitogen-activated protein kinase kinase kinase 1]